Organism: Aestuariibaculum marinum. Proteins placed by automatic annotation (unreviewed entries).

Member: glutathione gamma-glutamate hydrolase (EC 3.4.19.13); gamma-glutamyltransferase (EC 2.3.2.2). Genes: ggt (ICJ85_12955, A0A8J6Q4S9)
  glutathione + H2O = L-cysteinylglycine + L-glutamate [RHEA:28807]
  an S-substituted glutathione + H2O = an S-substituted L-cysteinylglycine + L-glutamate [RHEA:59468]
  an N-terminal (5-L-glutamyl)-[peptide] + an alpha-amino acid = 5-L-glutamyl amino acid + an N-terminal L-alpha-aminoacyl-[peptide] [RHEA:23904]

Pathway: glutathione metabolism (sulfur metabolism) in Aestuariibaculum marinum.
